Organism: Scytalopus superciliaris. Proteins placed by automatic annotation (unreviewed entries).

Sub-pathway: dUMP from dCTP (dUTP route)
Step 2 of 2: dUTP diphosphatase (EC 3.6.1.23). Genes: Dut (SCYSUP_R07478, A0A7L1Z1J0)
  dUTP + H2O = dUMP + diphosphate + H(+) [RHEA:10248]

Pathway: dUMP biosynthesis (pyrimidine metabolism) in Scytalopus superciliaris.
